Beta-alanine biosynthesis in Gasterosteus aculeatus aculeatus

Class: Amino-acid biosynthesis. Proteins placed by automatic annotation (unreviewed entries).

Member: dihydropyrimidine dehydrogenase (NADP(+)) (EC 1.3.1.2). Genes: ENSGACG00000014875.2 (G3PPX0)
  5,6-dihydrothymine + NADP(+) = thymine + NADPH + H(+) [RHEA:58284]
  5,6-dihydrouracil + NADP(+) = uracil + NADPH + H(+) [RHEA:18093]
